Homologous recombination - Pseudomonas taiwanensis
KEGG pathway ptai03440
Organism: Pseudomonas taiwanensis (Prokaryotes > Bacteria > other Gammaproteobacteria > Pseudomonas)
Projected from a reference pathway through KEGG orthologs, so not all of it need apply to this organism.
Class: Genetic Information Processing > Replication and repair

## Genes
* recJ (ICN73_11905): single-stranded-DNA-specific exonuclease RecJ [K07462; EC 3.1.-.-]
* ICN73_04055: single-stranded DNA-binding protein [K03111]
* recF (ICN73_06395): DNA replication/repair protein RecF [K03629]
* recO (ICN73_11695): DNA repair protein RecO [K03584]
* recR (ICN73_24725): recombination protein RecR [K06187]
* recA (ICN73_12370): recombinase RecA [K03553]
* polA (ICN73_06020): DNA polymerase I [K02335; EC 2.7.7.7]
* ruvA (ICN73_00320): Holliday junction branch migration protein RuvA [K03550]
* ruvB (ICN73_00315): Holliday junction branch migration DNA helicase RuvB [K03551; EC 5.6.2.4]
* ruvC (ICN73_00325): crossover junction endodeoxyribonuclease RuvC [K01159; EC 3.1.21.10]
* recG (ICN73_06870): ATP-dependent DNA helicase RecG [K03655; EC 5.6.2.4]
* recB (ICN73_10450): exodeoxyribonuclease V subunit beta [K03582; EC 3.1.11.5]
* recC (ICN73_10445): exodeoxyribonuclease V subunit gamma [K03583; EC 3.1.11.5]
* recD (ICN73_10455): exodeoxyribonuclease V subunit alpha [K03581; EC 3.1.11.5]
* dnaE (ICN73_12260): DNA polymerase III subunit alpha [K02337; EC 2.7.7.7]
* dnaN (ICN73_06400): DNA polymerase III subunit beta [K02338; EC 2.7.7.7]
* dnaX (ICN73_24735): DNA polymerase III subunit gamma/tau [K02343; EC 2.7.7.7]
* ICN73_09735: DNA polymerase III subunit delta [K02340; EC 2.7.7.7]
* ICN73_13875: DNA polymerase III subunit delta' [K02341; EC 2.7.7.7]
* dnaQ (ICN73_24095): DNA polymerase III subunit epsilon [K02342; EC 2.7.7.7]
* ICN73_04745: 3'-5' exonuclease [K02342; EC 2.7.7.7]
* ICN73_09875: 3'-5' exonuclease [K02342; EC 2.7.7.7]
* ICN73_01500: DNA polymerase III subunit chi [K02339; EC 2.7.7.7]
* ICN73_08220: primosomal protein N' [K04066; EC 5.6.2.4]
